Organism: Deinococcus irradiatisoli. Proteins placed by automatic annotation (unreviewed entries).

Member: acyl phosphate:glycerol-3-phosphate acyltransferase (EC 2.3.1.275). Genes: plsY (DKM44_06630, A0A2Z3JCQ3)
  an acyl phosphate + sn-glycerol 3-phosphate = a 1-acyl-sn-glycero-3-phosphate + phosphate [RHEA:34075]
Member: phosphate acyltransferase (EC 2.3.1.274). Genes: plsX (DKM44_01695, A0A2Z3JAT7)
  a fatty acyl-[ACP] + phosphate = an acyl phosphate + holo-[ACP] [RHEA:42292]

Pathway: phospholipid metabolism (lipid metabolism) in Deinococcus irradiatisoli.
